ABC transporters - Blautia massiliensis
KEGG pathway bmas02010
Organism: Blautia massiliensis (Prokaryotes > Bacteria > Clostridia > Blautia)
Derived from the reference map by orthology, which does not show that the pathway is active here.
Class: Environmental Information Processing > Membrane transport

The ATP-binding cassette (ABC) transporters form one of the largest known protein families, and are widespread in bacteria, archaea, and eukaryotes. They couple ATP hydrolysis to active transport of a wide variety of substrates such as ions, sugars, lipids, sterols, peptides, proteins, and drugs. The structure of a prokaryotic ABC transporter usually consists of three components; typically two integral membrane proteins each having six transmembrane segments, two peripheral proteins that bind and hydrolyze ATP, and a periplasmic (or lipoprotein) substrate-binding protein. Many of the genes for the three components form operons as in fact observed in many bacterial and archaeal genomes. On the other hand, in a typical eukaryotic ABC transporter, the membrane spanning protein and the ATP-binding protein are fused, forming a multi-domain protein with the membrane-spanning domain (MSD) and the nucleotide-binding domain (NBD).

Interactions and regulation (reference wiring, genes placed by orthology)
* Key: -> activation, -| inhibition, => induced expression, =| repressed expression, --- binding, -+- dissociation, ..> indirect effect, -/- lost interaction, ... state change.
* Sulfate/Thiosulfate is linked to the complex of LK422_16840 [cysA] + cysW + cysT (relation type not given)
* Orthophosphate is linked to the complex of pstB + pstA + pstC + LK422_15235 [pstS] (relation type not given)
* Lipopolysaccharide is linked to the complex of LK422_03070 [wzt]/LK422_11390 [wzt] + LK422_11395 [wzm] (relation type not given)
* Teichoic acid is linked to LK422_03065 [tagG] (relation type not given)
* Bacitracin is linked to the complex of LK422_08250 [bcrA] + LK422_08240 [bcrB]/LK422_08245 [bcrB] (relation type not given)
* Spermidine/Putrescine is linked to the complex of LK422_04770 [potA]/LK422_04785 [potA] + LK422_04775 [potB]/LK422_04790 [potB] + LK422_04780 [potC] + LK422_04795 [potD]/LK422_04800 [potD] (relation type not given)
* Molybdate is linked to the complex of LK422_03210 [modC] + modB (relation type not given)
* L-Arginine/L-Lysine/L-Histidine is linked to the complex of LK422_14490 [artP] + LK422_14485 [artQ] + LK422_00200 [artR]/LK422_14480 [artR] (relation type not given)
* Maltose/Maltodextrin is linked to ugpC (relation type not given)
* Galactose oligosaccharide/Cyclomaltodextrin/Maltodextrin is linked to ugpC (relation type not given)
* L-Lysine is linked to the complex of LK422_03910 [lysY] + LK422_03905 [lysX2] + LK422_03900 [lysX1] (relation type not given)
* L-Valine/L-Leucine/L-Isoleucine is linked to the complex of LK422_14220 [livF] + LK422_14225 [livG] + LK422_14230 [livM] + LK422_14235 [livH] + LK422_14240 [livK] (relation type not given)
* Melibiose/Raffinose/Isomaltotriose is linked to the complex of ugpC + LK422_00430 [msmG] group (LK422_00430 [msmG], LK422_05480 [msmG], LK422_15365 [msmG], LK422_16040 [msmG]) + LK422_00425 [msmF]/LK422_05475 [msmF]/LK422_15370 [msmF] + LK422_05470 [msmE]/LK422_15375 [msmE] (relation type not given)
* Lactose/L-Arabinose is linked to the complex of LK422_11445 [lacG] + LK422_11450 [lacF] + LK422_11455 [lacE] (relation type not given)
* Mannitol/D-Sorbitol is linked to ugpC (relation type not given)
* Sucrose/Maltose/alpha,alpha-Trehalose is linked to ugpC (relation type not given)
* Oligopeptide is linked to LK422_02115 [oppF] (relation type not given)
* alpha,alpha-Trehalose/Maltose is linked to the complex of LK422_12325 [thuG] + LK422_12330 [thuF] + LK422_12335 [thuE] (relation type not given)
* Cellobiose is linked to the complex of ugpC + LK422_14640 [cebG] + LK422_14645 [cebF] + LK422_14650 [cebE] (relation type not given)
* alpha-1,5-L-Arabinobiose/alpha-1,5-L-Arabinotriose/alpha-1,5-L-Arabinotetraose is linked to ugpC (relation type not given)
* Chitobiose is linked to ugpC (relation type not given)
* D-Glucose/D-Mannose is linked to ugpC (relation type not given)
* Zinc cation is linked to the complex of LK422_15875 [znuC] + LK422_15870 [znuB] + LK422_15880 [znuA] (relation type not given)
* D-Xylose is linked to LK422_13950 [xylF] (relation type not given)
* AI-2/D-Ribose/D-Xylose is linked to the complex of LK422_03700 [rbsA] + LK422_11350 [rbsB]/LK422_15120 [rbsB] (relation type not given)
* Biotin is linked to LK422_02475 [bioY]/LK422_04015 [bioY] (relation type not given)
* Biotin is linked to the complex of LK422_03365 [ecfT] + LK422_03355 [ecfA1] + LK422_02475 [bioY]/LK422_04015 [bioY] + LK422_03360 [ecfA2] (relation type not given)
* sn-Glycerol 3-phosphate is linked to the complex of LK422_00100 [ugpE]/LK422_02870 [ugpE] + LK422_00095 [ugpA]/LK422_02865 [ugpA] + LK422_00105 [ugpB]/LK422_02875 [ugpB] (relation type not given)

Genes
* LK422_16825: sulfate ABC transporter substrate-binding protein [K23163]
* LK422_16895: sulfate ABC transporter substrate-binding protein [K23163]
* cysT (LK422_16830): sulfate ABC transporter permease subunit CysT [K02046]
* cysW (LK422_16835): sulfate ABC transporter permease subunit CysW [K02047]
* LK422_16840: ABC transporter ATP-binding protein [K02045; EC 7.3.2.3]
* modB (LK422_03205): molybdate ABC transporter permease subunit [K02018]
* LK422_03210: ATP-binding cassette domain-containing protein [K02017; EC 7.3.2.5]
* LK422_04795: extracellular solute-binding protein [K11069]
* LK422_04800: spermidine/putrescine ABC transporter substrate-binding protein [K11069]
* LK422_04780: ABC transporter permease [K11070]
* LK422_04775: ABC transporter permease [K11071]
* LK422_04790: ABC transporter permease [K11071]
* LK422_04770: ABC transporter ATP-binding protein [K11072; EC 7.6.2.11]
* LK422_04785: ABC transporter ATP-binding protein [K11072; EC 7.6.2.11]
* ugpC (LK422_00090): sn-glycerol-3-phosphate ABC transporter ATP-binding protein UgpC [K10112; EC 7.5.2.-]
* ugpC (LK422_03220): sn-glycerol-3-phosphate ABC transporter ATP-binding protein UgpC [K10112; EC 7.5.2.-]
* LK422_05470: extracellular solute-binding protein [K10117]
* LK422_15375: extracellular solute-binding protein [K10117]
* LK422_00425: sugar ABC transporter permease [K10118]
* LK422_05475: sugar ABC transporter permease [K10118]
* LK422_15370: sugar ABC transporter permease [K10118]
* LK422_00430: carbohydrate ABC transporter permease [K10119]
* LK422_05480: carbohydrate ABC transporter permease [K10119]
* LK422_15365: carbohydrate ABC transporter permease [K10119]
* LK422_16040: carbohydrate ABC transporter permease [K10119]
* LK422_11455: extracellular solute-binding protein [K10188]
* LK422_11450: sugar ABC transporter permease [K10189]
* LK422_11445: carbohydrate ABC transporter permease [K10190]
* LK422_12335: extracellular solute-binding protein [K10236]
* LK422_12330: sugar ABC transporter permease [K10237]
* LK422_12325: carbohydrate ABC transporter permease [K10238]
* LK422_14650: ABC transporter substrate-binding protein [K10240]
* LK422_14645: sugar ABC transporter permease [K10241]
* LK422_14640: carbohydrate ABC transporter permease [K10242]
* LK422_12855: sugar-binding protein [K10546]
* LK422_13945: sugar-binding protein [K10546]
* LK422_13935: sugar ABC transporter permease [K10547]
* LK422_13940: ATP-binding cassette domain-containing protein [K10548; EC 7.5.2.-]
* LK422_11350: substrate-binding domain-containing protein [K10439]
* LK422_15120: substrate-binding domain-containing protein [K10439]
* LK422_03700: sugar ABC transporter ATP-binding protein [K10441; EC 7.5.2.7]
* LK422_13950: substrate-binding domain-containing protein [K10543]
* LK422_00105: ABC transporter substrate-binding protein [K05813]
* LK422_02875: ABC transporter substrate-binding protein [K05813]
* LK422_00095: sugar ABC transporter permease [K05814]
* LK422_02865: sugar ABC transporter permease [K05814]
* LK422_00100: carbohydrate ABC transporter permease [K05815]
* LK422_02870: carbohydrate ABC transporter permease [K05815]
* LK422_15235: substrate-binding domain-containing protein [K02040]
* pstC (LK422_15230): phosphate ABC transporter permease subunit PstC [K02037]
* pstA (LK422_15225): phosphate ABC transporter permease PstA [K02038]
* pstB (LK422_15220): phosphate ABC transporter ATP-binding protein PstB [K02036; EC 7.3.2.1]
* LK422_14490: transporter substrate-binding domain-containing protein [K23059]
* LK422_14485: amino acid ABC transporter permease [K17077]
* LK422_00200: amino acid ABC transporter ATP-binding protein [K23060; EC 7.4.2.1]
* LK422_14480: amino acid ABC transporter ATP-binding protein [K23060; EC 7.4.2.1]
* LK422_03900: transporter substrate-binding domain-containing protein [K17073]
* LK422_03905: amino acid ABC transporter permease [K17074]
* LK422_03910: amino acid ABC transporter ATP-binding protein [K17076]
* LK422_14240: ABC transporter substrate-binding protein [K01999]
* LK422_14235: branched-chain amino acid ABC transporter permease [K01997]
* LK422_14230: branched-chain amino acid ABC transporter permease [K01998]
* LK422_14225: ABC transporter ATP-binding protein [K01995]
* LK422_14220: ABC transporter ATP-binding protein [K01996]
* LK422_02115: ATP-binding cassette domain-containing protein [K10823]
* LK422_15880: metal ABC transporter substrate-binding protein [K09815]
* LK422_15870: metal ABC transporter permease [K09816]
* LK422_15875: metal ABC transporter ATP-binding protein [K09817; EC 7.2.2.20]
* LK422_02475: biotin transporter BioY [K03523]
* LK422_04015: biotin transporter BioY [K03523]
* LK422_03365: energy-coupling factor transporter transmembrane protein EcfT [K16785]
* LK422_03355: energy-coupling factor transporter ATPase [K16786; EC 7.-.-.-]
* LK422_03360: energy-coupling factor transporter ATPase [K16787; EC 7.-.-.-]
* LK422_11395: ABC transporter permease [K09690]
* LK422_03070: ABC transporter ATP-binding protein [K09691; EC 7.5.2.14]
* LK422_11390: ABC transporter ATP-binding protein [K09691; EC 7.5.2.14]
* LK422_03065: ABC transporter permease [K09692]
* LK422_08240: ABC transporter permease [K19310]
* LK422_08245: ABC transporter permease [K19310]
* LK422_08250: ABC transporter ATP-binding protein [K19309]
* LK422_08205: ABC transporter permease [K20461]
* LK422_08215: ABC transporter ATP-binding protein [K20459]
* LK422_04075: lantibiotic immunity ABC transporter MutE/EpiE family permease subunit [K20491]
* LK422_04070: lantibiotic immunity ABC transporter MutG family permease subunit [K20492]
* LK422_04080: lantibiotic protection ABC transporter ATP-binding protein [K20490]
* ftsX (LK422_12755): permease-like cell division protein FtsX [K09811]
* ftsE (LK422_12760): cell division ATP-binding protein FtsE [K09812]
* LK422_10100: DUF6449 domain-containing protein [K16919]
* LK422_04125: ABC transporter ATP-binding protein/permease [K18887]
* LK422_05865: ABC transporter ATP-binding protein/permease [K18887]
* LK422_13725: ABC transporter ATP-binding protein/permease [K18887]
* LK422_04130: ABC transporter ATP-binding protein/permease [K18888]
* LK422_05860: ABC transporter ATP-binding protein/permease [K18888]
* LK422_13730: ABC transporter ATP-binding protein/permease [K18888]
